# Multi-process regulation > PEB protein-dependent signalling

Organism: Populus trichocarpa
Source: MapMan bin assignment (PLAZA 5.0)

Multi-process regulation > PEB protein-dependent signalling > regulatory protein (PEBP) (8):
LOC18098131, LOC7460051, LOC7462480, LOC7472463, LOC7474032, LOC7474393, Potri.010G179801, Potri.010G179900

Identifier: 27.8
Parent bin: Multi-process regulation
Child terms with annotated genes: Multi-process regulation > PEB protein-dependent signalling > regulatory protein (PEBP) (8)
